L-phenylalanine degradation in Iodobacter ciconiae

Class: Amino-acid degradation. Proteins placed by automatic annotation (unreviewed entries).

Sub-pathway: acetoacetate and fumarate from L-phenylalanine
Step 4 of 6: homogentisate 1,2-dioxygenase (EC 1.13.11.5). Genes: hmgA (EJO50_11900, A0A3S8ZUE5)
  homogentisate + O2 = 4-maleylacetoacetate + H(+) [RHEA:15449]

Not placed at a step:
Other members. Genes: fahA (EJO50_11905, A0A3S8ZUI3)
